16S rRNA modification in Rhodococcus jostii RHA1

Genome GCF_000014565.1 (Actinomycetota); 11 of 16 orthologous groups present.

- RsmA, 16S rRNA A1518 and A1519 N6-dimethyltransferase RsmA/KsgA/DIM1 (COG0030; EC 2.1.1.182): RHA1_RS27675 (WP_011597804.1, 296 aa), RHA1_RS32565 (WP_272942766.1, 286 aa)
- RsmB, 16S rRNA C967 or C1407 C5-methylase, RsmB/RsmF family (COG0144; EC 2.1.1.176): RHA1_RS34965 (WP_011598870.1, 475 aa)
- RsmC, 16S rRNA G1207 or 23S rRNA G1835 methylase RsmC/RlmG (COG2813; EC 2.1.1.172;EC 2.1.1.174): RHA1_RS21625 (WP_011596840.1, 339 aa), RHA1_RS28510 (WP_011597942.1, 380 aa)
- RsmD, 16S rRNA G966 N2-methylase RsmD (COG0742; EC 2.1.1.171): RHA1_RS31875 (WP_009479703.1, 188 aa)
- RsmE, 16S rRNA U1498 N3-methylase RsmE (COG1385; EC 2.1.1.193): RHA1_RS06035 (WP_009473954.1, 253 aa)
- RsmG, 16S rRNA G527 N7-methylase RsmG (COG0357; EC 2.1.1.170): RHA1_RS17740 (WP_029539744.1, 227 aa)
- RmsH, 16S rRNA C1402 N4-methylase RsmH (COG0275; EC 2.1.1.199): RHA1_RS05285 (WP_009473744.1, 338 aa)
- RsmI, 16S rRNA C1402 (ribose-2'-O) methylase RsmI (COG0313; EC 2.1.1.198): RHA1_RS27625 (WP_011597796.1, 276 aa)
- RimM, 16S rRNA maturation factor RimM (COG0806): RHA1_RS31970 (WP_011598395.1, 183 aa)
- RsuA, 16S rRNA U516 or 23S rRNA U2605 pseudouridylate synthase RsuA (COG1187; EC 5.4.99.19): RHA1_RS04430 (WP_009473593.1, 353 aa)
- YbeY, 16S rRNA maturation RNase YbeY (COG0319): RHA1_RS06015 (WP_009473949.1, 180 aa)
Not found in this genome: IMP4 (COG2136), Nop10 (COG2260), Tsr3 (COG2042), GAR1 (COG3277), RlmE (COG0293)
